Terpenoid backbone biosynthesis - Rufibacter tibetensis
KEGG pathway rti00900
Organism: Rufibacter tibetensis (Prokaryotes > Bacteria > Bacteroidota > Rufibacter)
Derived from the reference map by orthology, which does not show that the pathway is active here.
Class: Metabolism > Metabolism of terpenoids and polyketides

Terpenoids, also known as isoprenoids, are a large class of natural products consisting of isoprene (C5) units. There are two biosynthetic pathways, the mevalonate pathway and the non-mevalonate pathway or the MEP/DOXP pathway, for the terpenoid building blocks: isopentenyl diphosphate (IPP) and dimethylallyl diphosphate (DMAPP). The action of prenyltransferases then generates higher-order building blocks: geranyl diphosphate (GPP), farsenyl diphosphate (FPP), and geranylgeranyl diphosphate (GGPP), which are the precursors of monoterpenoids (C10), sesquiterpenoids (C15), and diterpenoids (C20), respectively. Condensation of these building blocks gives rise to the precursors of sterols (C30) and carotenoids (C40). The MEP/DOXP pathway is absent in higher animals and fungi, but in green plants the MEP/DOXP and mevalonate pathways co-exist in separate cellular compartments. The MEP/DOXP pathway, operating in the plastids, is responsible for the formation of essential oil monoterpenes and linalyl acetate, some sesquiterpenes, diterpenes, and carotenoids and phytol. The mevalonate pathway, operating in the cytosol, gives rise to triterpenes, sterols, and most sesquiterpenes.

[C5 isoprenoid biosynthesis, non-mevalonate pathway (module M00096, partly present)]
1) D-Glyceraldehyde 3-phosphate + Pyruvate <=> 1-Deoxy-D-xylulose 5-phosphate. Pyruvate + D-Glyceraldehyde 3-phosphate <=> 1-Deoxy-D-xylulose 5-phosphate + CO2 (R05636, EC 2.2.1.7). Catalysed by 1-deoxy-D-xylulose-5-phosphate synthase: DC20_11090.
2) 1-Deoxy-D-xylulose 5-phosphate => 2-C-Methyl-D-erythritol 4-phosphate. 2-C-Methyl-D-erythritol 4-phosphate + NADP+ <=> 1-Deoxy-D-xylulose 5-phosphate + NADPH + H+ (R05688, EC 1.1.1.267). Catalysed by 1-deoxy-D-xylulose-5-phosphate reductoisomerase: DC20_02970.
3) 2-C-Methyl-D-erythritol 4-phosphate => 4-(Cytidine 5'-diphospho)-2-C-methyl-D-erythritol. 2-C-Methyl-D-erythritol 4-phosphate + CTP <=> 4-(Cytidine 5'-diphospho)-2-C-methyl-D-erythritol + Diphosphate (R05633, EC 2.7.7.60). Catalysed by 2-C-methyl-D-erythritol 4-phosphate cytidylyltransferase: DC20_06715.
4) 4-(Cytidine 5'-diphospho)-2-C-methyl-D-erythritol => 2-Phospho-4-(cytidine 5'-diphospho)-2-C-methyl-D-erythritol. 4-(Cytidine 5'-diphospho)-2-C-methyl-D-erythritol + ATP <=> 2-Phospho-4-(cytidine 5'-diphospho)-2-C-methyl-D-erythritol + ADP (R05634, EC 2.7.1.148). Catalysed by 4-diphosphocytidyl-2-C-methyl-D-erythritol kinase: DC20_04345.
5) 2-Phospho-4-(cytidine 5'-diphospho)-2-C-methyl-D-erythritol => 2-C-Methyl-D-erythritol 2,4-cyclodiphosphate. 2-Phospho-4-(cytidine 5'-diphospho)-2-C-methyl-D-erythritol <=> 2-C-Methyl-D-erythritol 2,4-cyclodiphosphate + CMP (R05637, EC 4.6.1.12). Catalysed by 2-C-methyl-D-erythritol 2,4-cyclodiphosphate synthase: DC20_09825.
6) 2-C-Methyl-D-erythritol 2,4-cyclodiphosphate => 1-Hydroxy-2-methyl-2-butenyl 4-diphosphate. 2-C-Methyl-D-erythritol 2,4-cyclodiphosphate + 2 Reduced ferredoxin <=> 1-Hydroxy-2-methyl-2-butenyl 4-diphosphate + H2O + 2 Oxidized ferredoxin (R08689, EC 1.17.7.1). Catalysed by (E)-4-hydroxy-3-methylbut-2-enyl-diphosphate synthase: DC20_17845. Alternatively: 1-Hydroxy-2-methyl-2-butenyl 4-diphosphate + H2O + Oxidized flavodoxin <=> 2-C-Methyl-D-erythritol 2,4-cyclodiphosphate + Reduced flavodoxin (R10859, EC 1.17.7.3). Catalysed by (E)-4-hydroxy-3-methylbut-2-enyl-diphosphate synthase: DC20_17845.
7) 1-Hydroxy-2-methyl-2-butenyl 4-diphosphate => Isopentenyl diphosphate. 1-Hydroxy-2-methyl-2-butenyl 4-diphosphate + 2 Reduced ferredoxin + 2 H+ <=> Isopentenyl diphosphate + 2 Oxidized ferredoxin + H2O (R05884, EC 1.17.7.4). Catalysed by 4-hydroxy-3-methylbut-2-en-1-yl diphosphate reductase: DC20_01380, DC20_04850.
8) Isopentenyl diphosphate <=> Dimethylallyl diphosphate. Reaction R01123. No gene is listed for this step.

[C10-C20 isoprenoid biosynthesis, bacteria (module M00364, partly present)]
1) Dimethylallyl diphosphate + Isopentenyl diphosphate => Geranyl diphosphate. Dimethylallyl diphosphate + Isopentenyl diphosphate <=> Diphosphate + Geranyl diphosphate (R01658, EC 2.5.1.1). Catalysed by geranylgeranyl diphosphate synthase, type II: DC20_08430.
2) Geranyl diphosphate + Isopentenyl diphosphate => trans,trans-Farnesyl diphosphate. Geranyl diphosphate + Isopentenyl diphosphate <=> Diphosphate + trans,trans-Farnesyl diphosphate (R02003, EC 2.5.1.10). Catalysed by geranylgeranyl diphosphate synthase, type II: DC20_08430.
3) trans,trans-Farnesyl diphosphate + Isopentenyl diphosphate => Geranylgeranyl diphosphate. trans,trans-Farnesyl diphosphate + Isopentenyl diphosphate <=> Diphosphate + Geranylgeranyl diphosphate (R02061, EC 2.5.1.29). Catalysed by geranylgeranyl diphosphate synthase, type II: DC20_08430.

[Further reactions]
- Acetyl-CoA <=> Acetoacetyl-CoA. 2 Acetyl-CoA <=> CoA + Acetoacetyl-CoA (R00238, EC 2.3.1.9). Catalysed by acetyl-CoA C-acetyltransferase: DC20_21000.
- 1-Hydroxy-2-methyl-2-butenyl 4-diphosphate => Dimethylallyl diphosphate. Dimethylallyl diphosphate + 2 Oxidized ferredoxin + H2O <=> 1-Hydroxy-2-methyl-2-butenyl 4-diphosphate + 2 Reduced ferredoxin + 2 H+ (R08210, EC 1.17.7.4). Catalysed by 4-hydroxy-3-methylbut-2-en-1-yl diphosphate reductase: DC20_01380, DC20_04850.
- trans,trans-Farnesyl diphosphate => di-trans,poly-cis-Undecaprenyl diphosphate. trans,trans-Farnesyl diphosphate + 8 Isopentenyl diphosphate <=> di-trans,poly-cis-Undecaprenyl diphosphate + 8 Diphosphate (R06447, EC 2.5.1.31). Catalysed by undecaprenyl diphosphate synthase: DC20_07010.
- trans,trans-Farnesyl diphosphate => all-trans-Octaprenyl diphosphate. trans,trans-Farnesyl diphosphate + 5 Isopentenyl diphosphate <=> all-trans-Octaprenyl diphosphate + 5 Diphosphate (R09248, EC 2.5.1.90). Catalysed by octaprenyl-diphosphate synthase: DC20_01005.

[Compounds on the reference map, across all species]
Pyruvate; Acetyl-CoA; D-Glyceraldehyde 3-phosphate; Isopentenyl diphosphate; Dimethylallyl diphosphate; Acetoacetyl-CoA; Geranyl diphosphate; Geranylgeranyl diphosphate; (S)-3-Hydroxy-3-methylglutaryl-CoA; (R)-Mevalonate; trans,trans-Farnesyl diphosphate; (R)-5-Phosphomevalonate; (2E,6E)-Farnesol; (R)-5-Diphosphomevalonate; all-trans-Hexaprenyl diphosphate; cis-1,4-Polyisoprene; 2-trans,6-trans-Farnesal; all-trans-Nonaprenyl diphosphate; all-trans-Octaprenyl diphosphate; all-trans-Heptaprenyl diphosphate; Protein C-terminal S-farnesyl-L-cysteine; di-trans,poly-cis-Undecaprenyl diphosphate; Protein C-terminal S-farnesyl-L-cysteine methyl ester; Phytyl diphosphate; ditrans,polycis-Polyprenyl diphosphate; Polyprenol; 2-C-Methyl-D-erythritol 4-phosphate; 4-(Cytidine 5'-diphospho)-2-C-methyl-D-erythritol; 2-Phospho-4-(cytidine 5'-diphospho)-2-C-methyl-D-erythritol; 1-Deoxy-D-xylulose 5-phosphate; 2-C-Methyl-D-erythritol 2,4-cyclodiphosphate; 1-Hydroxy-2-methyl-2-butenyl 4-diphosphate; Isoprene; 2-cis,6-trans-Farnesyl diphosphate; all-trans-Decaprenyl diphosphate; trans,octacis-Decaprenyl diphosphate; Farnesylcysteine; 2-cis,6-cis-Farnesyl diphosphate; tritrans,heptacis-Undecaprenyl diphosphate; trans,polycis-Polyprenyl diphosphate; S-Farnesyl protein; trans,trans-Farnesyl phosphate; Isopentenyl phosphate; (R)-Mevalonate 3-phosphate; (R)-Mevalonate 3,5-bisphosphate; trans-Anhydromevalonate 5-phosphate

[Related pathways]
- Glycolysis / Gluconeogenesis; Ubiquinone and other terpenoid-quinone biosynthesis; Cysteine and methionine metabolism; Carotenoid biosynthesis
